Frankia sp. Ccl3 SEED model (ModelSEED/ProjectNotebooks): Sialic Acid Metabolism
Organism: Frankia sp.
4 reactions and 3 genes.

1. Acetyl-CoA:D-glucosamine-1-phosphate N-acetyltransferase (rxn03638), EC 2.3.1.157
   Acetyl-CoA + D-Glucosamine1-phosphate → CoA + H+ + N-Acetyl-D-glucosamine1-phosphate  (cytosol)
   Genes: peg.3916

2. UTP:N-acetyl-alpha-D-glucosamine-1-phosphate uridylyltransferase (rxn00293), EC 2.7.7.23
   UTP + N-Acetyl-D-glucosamine1-phosphate ⇌ PPi + UDP-N-acetylglucosamine  (cytosol)
   Genes: peg.3916

3. UDP-N-acetyl-D-glucosamine 2-epimerase (rxn00297), EC 5.1.3.14
   UDP-N-acetylglucosamine ⇌ UDP-N-acetyl-D-mannosamine  (cytosol)
   Genes: peg.1290

4. D-Glucosamine 1-phosphate 1,6-phosphomutase (rxn01485), EC 5.4.2.10
   D-Glucosamine1-phosphate ⇌ D-Glucosamine phosphate  (cytosol)
   Genes: peg.605

Genes: peg.3916, peg.1290, peg.605